Arginine and proline metabolism - Kwoniella pini
KEGG pathway kpin00330
Organism: Kwoniella pini (Eukaryotes > Fungi > Basidiomycetes > Tremellomycetes)
Genes are placed on KEGG's reference pathway by orthology. The organism may not use every step.
Class: Metabolism > Amino acid metabolism

## Proline metabolism (module M00972, complete in this genome)
Step 1: L-Ornithine <=> L-Glutamate 5-semialdehyde. L-Ornithine + 2-Oxoglutarate <=> L-Glutamate 5-semialdehyde + L-Glutamate (R00667, EC 2.6.1.13). Catalysed by ornithine--oxo-acid transaminase: I206_103944 (30172852).
Step 2: L-Glutamate 5-semialdehyde <=> (S)-1-Pyrroline-5-carboxylate. L-Glutamate 5-semialdehyde <=> (S)-1-Pyrroline-5-carboxylate + H2O (R03314). Non-enzymatic.
Step 3: (S)-1-Pyrroline-5-carboxylate <=> L-Proline. L-Proline + NAD+ <=> (S)-1-Pyrroline-5-carboxylate + NADH + H+ (R01248, EC 1.5.1.2). Catalysed by pyrroline-5-carboxylate reductase: I206_106988 (30173838). Alternatively: L-Proline + NADP+ <=> (S)-1-Pyrroline-5-carboxylate + NADPH + H+ (R01251, EC 1.5.1.2). Catalysed by pyrroline-5-carboxylate reductase: I206_106988.
Step 4: L-Proline => (S)-1-Pyrroline-5-carboxylate. L-Proline + Quinone <=> (S)-1-Pyrroline-5-carboxylate + Hydroquinone (R01253, EC 1.5.5.2). Catalysed by proline dehydrogenase: I206_105647 (30171822).

## Proline biosynthesis, glutamate => proline (module M00015, complete in this genome)
Step 1: L-Glutamate => L-Glutamyl 5-phosphate. ATP + L-Glutamate <=> ADP + L-Glutamyl 5-phosphate (R00239, EC 2.7.2.11). Catalysed by glutamate 5-kinase: I206_100532 (30169164).
Step 2: L-Glutamyl 5-phosphate => L-Glutamate 5-semialdehyde. L-Glutamate 5-semialdehyde + Orthophosphate + NADP+ <=> L-Glutamyl 5-phosphate + NADPH + H+ (R03313, EC 1.2.1.41). Catalysed by glutamate-5-semialdehyde dehydrogenase: I206_101692 (30174709).
Step 3: L-Glutamate 5-semialdehyde <=> (S)-1-Pyrroline-5-carboxylate. L-Glutamate 5-semialdehyde <=> (S)-1-Pyrroline-5-carboxylate + H2O (R03314). Non-enzymatic.
Step 4: (S)-1-Pyrroline-5-carboxylate <=> L-Proline. Reaction R01251 (I206_106988), as in step 3 of module M00972.

## Polyamine biosynthesis, arginine => ornithine => putrescine (module M00134, complete in this genome)
Step 1: L-Arginine => L-Ornithine. L-Arginine + H2O <=> L-Ornithine + Urea (R00551, EC 3.5.3.1). Catalysed by arginase: I206_105273 (30172187), I206_105915 (30173107).
Step 2: L-Ornithine => Putrescine. L-Ornithine <=> Putrescine + CO2 (R00670, EC 4.1.1.17). Catalysed by ornithine decarboxylase: I206_100270 (30169424).

## Further reactions
* S-Adenosyl-L-methionine => S-Adenosylmethioninamine. S-Adenosyl-L-methionine + H+ <=> S-Adenosylmethioninamine + CO2 (R00178, EC 4.1.1.50). Catalysed by S-adenosylmethionine decarboxylase: I206_104392 (30172396).
* S-Adenosylmethioninamine + Putrescine => Spermidine. S-Adenosylmethioninamine + Putrescine <=> 5'-Methylthioadenosine + Spermidine (R01920, EC 2.5.1.16). Catalysed by spermidine synthase / saccharopine dehydrogenase (NADP+, L-glutamate-forming): I206_105289 (30172171).
* N4-Acetylaminobutanal => 4-Acetamidobutanoate. N4-Acetylaminobutanal + NAD+ + H2O <=> 4-Acetamidobutanoate + NADH + H+ (R05050, EC 1.2.1.3). Catalysed by aldehyde dehydrogenase (NAD+): I206_104517 (30170417), I206_107240 (30173584), I206_106741 (30175740); aldehyde dehydrogenase family 7 member A1: I206_106391 (30175564).
* L-Glutamate 5-semialdehyde => L-Glutamate. L-Glutamate 5-semialdehyde + NADP+ + H2O <=> L-Glutamate + NADPH + H+ (R13148, EC 1.2.1.88). Catalysed by 1-pyrroline-5-carboxylate dehydrogenase: I206_102783 (30171507).
* 4-Guanidinobutanamide => 4-Guanidinobutanoate. 4-Guanidinobutanamide + H2O <=> 4-Guanidinobutanoate + Ammonia (R03180, EC 3.5.1.4). Catalysed by amidase: I206_101028 (30168667), I206_107509 (30174206), I206_102184 (30175092), I206_102204 (30175941).
* 4-Aminobutyraldehyde => 4-Aminobutanoate. 4-Aminobutyraldehyde + NADP+ + H2O <=> 4-Aminobutanoate + NADPH + H+ (R01986, EC 1.2.1.3). Catalysed by aldehyde dehydrogenase (NAD+): I206_104517, I206_107240, I206_106741; aldehyde dehydrogenase family 7 member A1: I206_106391.
* 4-Aminobutyraldehyde => 4-Aminobutanoate. 4-Aminobutyraldehyde + NAD+ + H2O <=> 4-Aminobutanoate + NADH + H+ (R02549, EC 1.2.1.3). Catalysed by aldehyde dehydrogenase (NAD+): I206_104517, I206_107240, I206_106741; aldehyde dehydrogenase family 7 member A1: I206_106391.
* L-Glutamate 5-semialdehyde => L-Glutamate. L-Glutamate 5-semialdehyde + NAD+ + H2O <=> L-Glutamate + NADH + H+ (R00245, EC 1.2.1.88). Catalysed by 1-pyrroline-5-carboxylate dehydrogenase: I206_102783.
* (S)-1-Pyrroline-5-carboxylate => L-Glutamate. (S)-1-Pyrroline-5-carboxylate + NAD+ + 2 H2O <=> L-Glutamate + NADH + H+ (R00707, EC 1.2.1.88). Catalysed by 1-pyrroline-5-carboxylate dehydrogenase: I206_102783.
* L-1-Pyrroline-3-hydroxy-5-carboxylate => Hydroxyproline. Hydroxyproline + NAD+ <=> L-1-Pyrroline-3-hydroxy-5-carboxylate + NADH + H+ (R03291, EC 1.5.1.2). Catalysed by pyrroline-5-carboxylate reductase: I206_106988.
* L-1-Pyrroline-3-hydroxy-5-carboxylate => Hydroxyproline. Hydroxyproline + NADP+ <=> L-1-Pyrroline-3-hydroxy-5-carboxylate + NADPH + H+ (R03293, EC 1.5.1.2). Catalysed by pyrroline-5-carboxylate reductase: I206_106988.
* L-4-Hydroxyglutamate semialdehyde => L-erythro-4-Hydroxyglutamate. L-erythro-4-Hydroxyglutamate + NADH + H+ <=> L-4-Hydroxyglutamate semialdehyde + NAD+ + H2O (R05051, EC 1.2.1.88). Catalysed by 1-pyrroline-5-carboxylate dehydrogenase: I206_102783.
* L-erythro-4-Hydroxyglutamate => (4R)-4-Hydroxy-2-oxoglutarate. L-erythro-4-Hydroxyglutamate + 2-Oxoglutarate <=> (4R)-4-Hydroxy-2-oxoglutarate + L-Glutamate (R05052, EC 2.6.1.1). Catalysed by aspartate aminotransferase, cytoplasmic: I206_106307 (30175478); aspartate aminotransferase, mitochondrial: I206_106733 (30175748), I206_106720 (30175760).
* L-1-Pyrroline-3-hydroxy-5-carboxylate => L-erythro-4-Hydroxyglutamate. L-1-Pyrroline-3-hydroxy-5-carboxylate + NAD+ + 2 H2O <=> L-erythro-4-Hydroxyglutamate + NADH + H+ (R04444, EC 1.2.1.88). Catalysed by 1-pyrroline-5-carboxylate dehydrogenase: I206_102783.
* L-1-Pyrroline-3-hydroxy-5-carboxylate => L-erythro-4-Hydroxyglutamate. L-1-Pyrroline-3-hydroxy-5-carboxylate + NADP+ + 2 H2O <=> L-erythro-4-Hydroxyglutamate + NADPH + H+ (R04445, EC 1.2.1.88). Catalysed by 1-pyrroline-5-carboxylate dehydrogenase: I206_102783.
* D-Proline => 1-Pyrroline-2-carboxylate. D-Proline + Oxygen <=> 1-Pyrroline-2-carboxylate + Hydrogen peroxide (R02894, EC 1.4.3.3). Catalysed by D-amino-acid oxidase: I206_105146 (30172313), I206_104452 (30172336), I206_107375 (30174070).

## Other genes on the map
* I206_102993 (30171715): (RefSeq) agmatinase [K25365; EC 3.5.3.7, 3.5.3.10]
* I206_104437 (30172351): (RefSeq) agmatinase [K25365; EC 3.5.3.7, 3.5.3.10]

## Modules complete in this genome
* Polyamine biosynthesis, arginine => ornithine => putrescine (M00134)
* Proline biosynthesis, glutamate => proline (M00015)
* Proline degradation, proline => glutamate (M00970)
* Proline metabolism (M00972)
